Organism: Clostridium combesii. Proteins placed by automatic annotation (unreviewed entries).

Sub-pathway: (S)-lactate from pyruvate
Step 1 of 1: L-lactate dehydrogenase (EC 1.1.1.27). Genes: ldh (CS538_12690, A0A2G7HGP3)
  (S)-lactate + NAD(+) = pyruvate + NADH + H(+) [RHEA:23444]

Pathway: pyruvate fermentation to lactate (fermentation) in Clostridium combesii.
